MapMan bin: Cell wall organisation > hemicellulose > heteromannan > biosynthesis > mannan biosynthesis accessory protein
Species: Glycine max
Database: MapMan bin assignment (MapMan store resource 533)
Identifier: 21.2.3.1.2
Parent bin: Cell wall organisation > hemicellulose > heteromannan > biosynthesis

Genes assigned to this bin (6):
LOC100775204, LOC100818659, LOC100807616, LOC100813879, LOC100807062, LOC100789772
